MapMan bin: Chromatin organisation > post-translational histone modification > histone deacetylation > HD1 histone deacetylase family > class-I histone deacetylase activities > SNL-HDA19 histone deacetylase complex > associated component HDC1/Rxt3
Species: Setaria viridis
Database: MapMan bin assignment (PLAZA 5.0)
Identifier: 12.3.2.1.1.2.5
Parent bin: Chromatin organisation > post-translational histone modification > histone deacetylation > HD1 histone deacetylase family > class-I histone deacetylase activities > SNL-HDA19 histone deacetylase complex

Genes assigned to this bin (1):
- LOC117852141 (uncharacterized LOC117852141)
